Organism: Setaria italica

Inferred computationally, by protein orthology, from the curated rice pathway; names of forms and residue numbers follow that pathway's proteins.

Steps (the source gives no order; links and order are inferred where one step's product is used by another):

(1) Sedoheptulose-bisphosphatase
Equation: H2O + D-sedoheptulose-1,7-bisphosphate → Pi + D-sedoheptulose-7-phosphate
Takes place in: plastid stroma
Enzyme or catalyst: LOC101753539, sedoheptulose-bisphosphatase activity (EC 3.1.3.37)
Where:
  D-sedoheptulose-1,7-bisphosphate = sedoheptulose 1,7-bisphosphate(4-)
  D-sedoheptulose-7-phosphate = sedoheptulose 7-phosphate(2-)
Next: step 2

(2) Transketolase
Equation: D-glyceraldehyde-3-phosphate + D-sedoheptulose-7-phosphate → D-ribose-5-phosphate + D-xylulose-5-phosphate
Takes place in: plastid stroma
Enzyme or catalyst: transketolase, transketolase activity (EC 2.2.1.1)
Where:
  D-glyceraldehyde-3-phosphate = glyceraldehyde 3-phosphate
  D-ribose-5-phosphate = aldehydo-D-ribose 5-phosphate
  transketolase = any of LOC101762694, LOC101776231
Next: step 12, step 3

(3) Ribose 5-phosphate epimerase
Equation: D-ribose-5-phosphate → D-ribulose-5-phosphate
Takes place in: plastid stroma
Enzyme or catalyst: Ribose-5-phosphate isomerase, ribose-5-phosphate isomerase activity (EC 5.3.1.6)
Where:
  Ribose-5-phosphate isomerase = any of LOC101777690, LOC101784778, Homologues of ribose-5-phosphate isomerase A (LOC_OS04G24140.1)
  Homologues of ribose-5-phosphate isomerase A (LOC_OS04G24140.1) = any of LOC101761721, LOC101772761
Next: step 4

(4) Phosphoribulokinase
Equation: D-ribulose-5-phosphate + ATP → D-ribulose-1,5-bisphosphate + ADP
Takes place in: plastid stroma
Enzyme or catalyst: LOC101764636, phosphoribulokinase activity (EC 2.7.1.19)
Where:
  D-ribulose-1,5-bisphosphate = D-ribose 1,5-bisphosphate
Next: step 5

(5) Ribulose-bisphosphate carboxylase
Equation: D-ribulose-1,5-bisphosphate + CO2 + H2O → 3PG + H+
Takes place in: plastid stroma
Enzyme or catalyst: Homologues of ribulose bisphosphate carboxylase small chain (LOC_OS12G17600.1), ribulose-bisphosphate carboxylase activity (EC 4.1.1.39)
Where:
  3PG = 3-phosphonato-D-glycerate(3-)
  Homologues of ribulose bisphosphate carboxylase small chain (LOC_OS12G17600.1) = any of LOC101770259, LOC101763225, LOC101763632, LOC101768770
Next: step 6

(6) 1,3-bisphospho-D-glycerate + ADP <=> 3-phosphoglycerate + ATP
Equation: 3PG + ATP → ADP + 1,3-Bisphospho-D-glycerate
Takes place in: plastid stroma
Enzyme or catalyst: phosphoglycerate kinase, phosphoglycerate kinase activity (EC 2.7.2.3)
Where:
  1,3-Bisphospho-D-glycerate = 3-phosphonato-D-glyceroyl phosphate(4-)
  phosphoglycerate kinase = any of LOC101754103, LOC101759360, LOC101775268
Follows, from another pathway: D-glyceraldehyde 3-phosphate + NAD+ + orthophosphate <=> 1,3-bisphospho-D-glycerate + NADH + H+ [cytosol]
Next: step 7

(7) Glyceraldehyde-3-phosphate dehydrogenase (NAD(P)) (phosphorylating)
Equation: 1,3-Bisphospho-D-glycerate + NAD(P)H → D-glyceraldehyde-3-phosphate + NAD(P)+ + Pi
Takes place in: plastid stroma
Enzyme or catalyst: LOC101774537, glyceraldehyde-3-phosphate dehydrogenase (phosphorylating, [NAD(P)+] ) activity (EC 1.2.1.59)
Where:
  NAD(P)H = any of NADH, NADPH
  NAD(P)+ = any of NAD+, NADP+
Follows, from another pathway: 1,3-bisphospho-D-glycerate + ADP <=> 3-phosphoglycerate + ATP [cytosol]
Next: step 2, step 8, step 9, step 11

(8) D-glyceraldehyde 3-phosphate <=> dihydroxyacetone phosphate
Equation: D-glyceraldehyde-3-phosphate → DHAP
Takes place in: plastid stroma
Enzyme or catalyst: Triosephosphate isomerase, triose-phosphate isomerase activity (EC 5.3.1.1)
Where:
  DHAP = glycerone phosphate(2-)
  Triosephosphate isomerase = any of LOC101773317, LOC101760718
Follows, from another pathway: Fructose 1,6-bisphosphate <=> dihydroxyacetone phosphate + glyceraldehyde 3-phosphate [cytosol]
Next: step 9

(9) Fructose 1,6-bisphosphate <=> dihydroxyacetone phosphate + glyceraldehyde 3-phosphate
Equation: DHAP + D-glyceraldehyde-3-phosphate → D-Fructose 1,6-bisphosphate
Takes place in: plastid stroma
Enzyme or catalyst: fructose-bisphospate aldolase, fructose-bisphosphate aldolase activity (EC 4.1.2.13)
Where:
  D-Fructose 1,6-bisphosphate = beta-D-fructofuranose 1,6-bisphosphate(4-)
  fructose-bisphospate aldolase = any of LOC101771498, LOC101786189, Homologues of fructose-bisphospate aldolase (LOC_OS05G33380.1)
  Homologues of fructose-bisphospate aldolase (LOC_OS05G33380.1) = any of LOC101756517, LOC101754112
Follows, from another pathway: D-glyceraldehyde 3-phosphate + NAD+ + orthophosphate <=> 1,3-bisphospho-D-glycerate + NADH + H+ [cytosol]
Next: step 10

(10) Fructose-bisphosphatase
Equation: D-Fructose 1,6-bisphosphate + H2O → Fru(6)P + Pi
Takes place in: plastid stroma
Enzyme or catalyst: fructose-1,6-bisphosphatase, fructose 1,6-bisphosphate 1-phosphatase activity (EC 3.1.3.11)
Where:
  Fru(6)P = D-fructofuranose 6-phosphate(2-)
  fructose-1,6-bisphosphatase = any of LOC101770545, LOC101775263
Follows, from another pathway: Fructose 1,6-bisphosphate <=> dihydroxyacetone phosphate + glyceraldehyde 3-phosphate [cytosol]
Next: step 11

(11) Transketolase
Equation: Fru(6)P + D-glyceraldehyde-3-phosphate → D-xylulose-5-phosphate + D-erythrose-4-phosphate
Takes place in: plastid stroma
Enzyme or catalyst: transketolase, transketolase activity (EC 2.2.1.1)
Next: step 12

(12) ribulose phosphate 3-epimerase
Equation: D-xylulose-5-phosphate → D-ribulose-5-phosphate
Takes place in: plastid stroma
Enzyme or catalyst: ribulose-phosphate 3-epimerase, D-ribulose-phosphate 3-epimerase activity (EC 5.1.3.1)
Where:
  ribulose-phosphate 3-epimerase = any of LOC101768734, LOC101774062
Next: step 4

Participating genes (26): LOC101753539, LOC101754103, LOC101754112, LOC101756517, LOC101759360, LOC101760718, LOC101761721, LOC101762694, LOC101763225, LOC101763632, LOC101764636, LOC101768734, LOC101768770, LOC101770259, LOC101770545, LOC101771498, LOC101772761, LOC101773317, LOC101774062, LOC101774537, LOC101775263, LOC101775268, LOC101776231, LOC101777690, LOC101784778, LOC101786189

These steps make up the pathway: Calvin cycle
Plant Reactome R-SIT-1119519; GO: reductive pentose-phosphate cycle (GO:0019253)

Part of: Carbohydrate metabolism